Pathway: Lysine degradation - Halyomorpha halys (brown marmorated stink bug)
KEGG pathway hhal00310
Organism: Halyomorpha halys (brown marmorated stink bug) (Eukaryotes > Animals > Insects > other Insecta)
Projected from a reference pathway through KEGG orthologs, so not all of it need apply to this organism.
Class: Metabolism > Amino acid metabolism

Lysine degradation, lysine => saccharopine => acetoacetyl-CoA (module M00032, partly present)
(1) L-Lysine => N6-(L-1,3-Dicarboxypropyl)-L-lysine. N6-(L-1,3-Dicarboxypropyl)-L-lysine + NADP+ + H2O <=> L-Lysine + 2-Oxoglutarate + NADPH + H+ (R00716, EC 1.5.1.8). Catalysed by alpha-aminoadipic semialdehyde synthase: LKRSDH (106686293).
(2) N6-(L-1,3-Dicarboxypropyl)-L-lysine <=> L-2-Aminoadipate 6-semialdehyde. N6-(L-1,3-Dicarboxypropyl)-L-lysine + NAD+ + H2O <=> L-Glutamate + L-2-Aminoadipate 6-semialdehyde + NADH + H+ (R02313, EC 1.5.1.9). Catalysed by alpha-aminoadipic semialdehyde synthase: LKRSDH.
(3) L-2-Aminoadipate 6-semialdehyde => L-2-Aminoadipate. L-2-Aminoadipate 6-semialdehyde + NAD+ + H2O <=> L-2-Aminoadipate + NADH + H+ (R03102, EC 1.2.1.31). Catalysed by aldehyde dehydrogenase family 7 member A1: Aldh7A1 (106687723). Alternatively: L-2-Aminoadipate 6-semialdehyde + NADP+ + H2O <=> L-2-Aminoadipate + NADPH + H+ (R03103, EC 1.2.1.31). Catalysed by aldehyde dehydrogenase family 7 member A1: Aldh7A1.
(4) L-2-Aminoadipate <=> 2-Oxoadipate. Reaction R01939. No gene is listed for this step.
(5) 2-Oxoadipate + Enzyme N6-(lipoyl)lysine => [Dihydrolipoyllysine-residue succinyltransferase] S-glutaryldihydrolipoyllysine. Reaction R01940 or R13166 then R13167. No gene is listed for this step.
(6) [Dihydrolipoyllysine-residue succinyltransferase] S-glutaryldihydrolipoyllysine => Glutaryl-CoA. Glutaryl-CoA + Enzyme N6-(dihydrolipoyl)lysine <=> CoA + [Dihydrolipoyllysine-residue succinyltransferase] S-glutaryldihydrolipoyllysine (R02571, EC 2.3.1.61). Catalysed by 2-oxoglutarate dehydrogenase E2 component (dihydrolipoamide succinyltransferase): 106679296, 106679311, 106686034, 106692418.
- Alternative to steps 5-6: 2-Oxoadipate => Glutaryl-CoA. 2-Oxoadipate + CoA + NAD+ <=> Glutaryl-CoA + CO2 + NADH + H+ (R01933, EC 1.2.1.-). Catalysed by dihydrolipoyl dehydrogenase: 106689446; 2-oxoglutarate dehydrogenase E2 component (dihydrolipoamide succinyltransferase): 106679296, 106679311, 106686034, 106692418.
(7) New starting compound: Enzyme N6-(dihydrolipoyl)lysine => Enzyme N6-(lipoyl)lysine. Enzyme N6-(dihydrolipoyl)lysine + NAD+ <=> Enzyme N6-(lipoyl)lysine + NADH + H+ (R07618, EC 1.8.1.4). Catalysed by dihydrolipoyl dehydrogenase: 106689446.
(8) From the product of step 6: Glutaryl-CoA => Crotonoyl-CoA. Glutaryl-CoA + Electron-transferring flavoprotein <=> Crotonoyl-CoA + Reduced electron-transferring flavoprotein + CO2 (R02488, EC 1.3.8.6). Catalysed by glutaryl-CoA dehydrogenase: 106681177.
(9) Crotonoyl-CoA => (S)-3-Hydroxybutanoyl-CoA. (S)-3-Hydroxybutanoyl-CoA <=> Crotonoyl-CoA + H2O (R03026, EC 4.2.1.17). Catalysed by enoyl-CoA hydratase: 106683503, 106683511; enoyl-CoA hydratase / long-chain 3-hydroxyacyl-CoA dehydrogenase: Mtpalpha (106692538).
(10) (S)-3-Hydroxybutanoyl-CoA <=> Acetoacetyl-CoA. (S)-3-Hydroxybutanoyl-CoA + NAD+ <=> Acetoacetyl-CoA + NADH + H+ (R01975, EC 1.1.1.35). Catalysed by 3-hydroxyacyl-CoA dehydrogenase: 106677832, 106684334, 106684335.

Further reactions
- Acetoacetyl-CoA => Acetyl-CoA. 2 Acetyl-CoA <=> CoA + Acetoacetyl-CoA (R00238, EC 2.3.1.9). Catalysed by acetyl-CoA C-acetyltransferase: Acat1 (106680280), Acat2 (106681779).
- Protein lysine => Protein N6-methyl-L-lysine. Protein lysine + S-Adenosyl-L-methionine <=> Protein N6-methyl-L-lysine + S-Adenosyl-L-homocysteine (R03875, EC 2.1.1.354, 2.1.1.355, 2.1.1.356, 2.1.1.357, 2.1.1.359, 2.1.1.360, 2.1.1.361, 2.1.1.367). Catalysed by [histone H3]-lysine9 N-methyltransferase (ecotropic virus integration site 1 protein): 106689181; [histone H3]-lysine4 N-trimethyltransferase ASH1L: 106685103; [histone H3]-lysine4 N-trimethyltransferase MLL3: 106690765; [histone H3]-lysine4 N-trimethyltransferase MLL5: upSET (106683585); [histone H3]-lysine9 N-trimethyltransferase EHMT: G9a (106685924); [histone H3]-lysine4 N-trimethyltransferase SETD1: Set1 (106686663); [histone H3]-lysine36 N-trimethyltransferase: 106687689; [histone H3]-lysine4/36 N-trimethyltransferase SMYD: Smyd3 (106689240); [histone H3]-lysine79 N-trimethyltransferase: 106684978, 106688078; [histone H4]-lysine20 N-methyltransferase SETD8: Set8 (106681150); [histone H3]-lysine27 N-trimethyltransferase EZH2: E(z) (106683851); [histone H3]-lysine36 N-dimethyltransferase NSD1: NSD (106678310); [histone H3]-lysine4 N-trimethyltransferase PRDM7/9: 106693032.
- Protein N6-methyl-L-lysine => Protein N6,N6-dimethyl-L-lysine. S-Adenosyl-L-methionine + Protein N6-methyl-L-lysine <=> S-Adenosyl-L-homocysteine + Protein N6,N6-dimethyl-L-lysine (R04866, EC 2.1.1.354, 2.1.1.355, 2.1.1.356, 2.1.1.357, 2.1.1.359, 2.1.1.360, 2.1.1.362). Catalysed by [histone H3]-lysine4 N-trimethyltransferase ASH1L: 106685103; [histone H3]-lysine4 N-trimethyltransferase MLL3: 106690765; [histone H3]-lysine4 N-trimethyltransferase MLL5: upSET; [histone H3]-lysine9 N-trimethyltransferase EHMT: G9a; [histone H3]-lysine4 N-trimethyltransferase SETD1: Set1; [histone H3]-lysine36 N-trimethyltransferase: 106687689; [histone H3]-lysine4/36 N-trimethyltransferase SMYD: Smyd3; [histone H3]-lysine79 N-trimethyltransferase: 106684978, 106688078; [histone H4]-N-methyl-L-lysine20 N-methyltransferase: Hmt4-20 (106691237); [histone H3]-lysine27 N-trimethyltransferase EZH2: E(z); [histone H3]-lysine36 N-dimethyltransferase NSD1: NSD; [histone H3]-lysine4 N-trimethyltransferase PRDM7/9: 106693032.
- Protein N6,N6-dimethyl-L-lysine => Protein N6,N6,N6-trimethyl-L-lysine. S-Adenosyl-L-methionine + Protein N6,N6-dimethyl-L-lysine <=> S-Adenosyl-L-homocysteine + Protein N6,N6,N6-trimethyl-L-lysine (R04867, EC 2.1.1.354, 2.1.1.355, 2.1.1.356, 2.1.1.359, 2.1.1.360, 2.1.1.366). Catalysed by [histone H3]-lysine4 N-trimethyltransferase ASH1L: 106685103; [histone H3]-lysine4 N-trimethyltransferase MLL3: 106690765; [histone H3]-lysine4 N-trimethyltransferase MLL5: upSET; [histone H3]-lysine9 N-trimethyltransferase EHMT: G9a; [histone H3]-N6,N6-dimethyl-lysine9 N-methyltransferase: egg (106679343); [histone H3]-lysine4 N-trimethyltransferase SETD1: Set1; [histone H3]-lysine36 N-trimethyltransferase: 106687689; [histone H3]-lysine4/36 N-trimethyltransferase SMYD: Smyd3; [histone H3]-lysine79 N-trimethyltransferase: 106684978, 106688078; [histone H3]-lysine27 N-trimethyltransferase EZH2: E(z); [histone H3]-lysine36 N-dimethyltransferase NSD1: NSD; [histone H3]-lysine4 N-trimethyltransferase PRDM7/9: 106693032.
- 4-Trimethylammoniobutanal => 4-Trimethylammoniobutanoate. 4-Trimethylammoniobutanal + NAD+ + H2O <=> 4-Trimethylammoniobutanoate + NADH + H+ (R03283, EC 1.2.1.3). Catalysed by aldehyde dehydrogenase (NAD+): 106677483, 106677484, 106678556, 106681371, 106688456; aldehyde dehydrogenase family 7 member A1: Aldh7A1.
